Organism: Aegilops tauschii
Source: MapMan bin assignment (PLAZA 5.0)

Genes assigned to this bin (1):
- AET1Gv21025900

MapMan bin: Carbohydrate metabolism > oligosaccharide metabolism > stachyose synthase
Identifier: 3.4.3
Parent bin: Carbohydrate metabolism > oligosaccharide metabolism
